Sphfalx0244s0009 targets
Sphagnum fallax, PlantRegMap

Method: promoter scan with the factor's binding motif, no further support

Genes with the motif in their promoter (300):
Sphfalx0043s0070 Sphfalx0013s0274 Sphfalx0357s0004 Sphfalx0169s0036 Sphfalx0070s0095 Sphfalx0041s0090 Sphfalx0083s0023 Sphfalx0007s0158 Sphfalx0016s0058 Sphfalx0185s0025 Sphfalx0070s0042 Sphfalx0004s0364 Sphfalx0082s0105 Sphfalx0015s0099 Sphfalx0039s0033 Sphfalx0147s0036 Sphfalx0062s0089 Sphfalx0002s0389 Sphfalx0149s0059 Sphfalx0087s0096 Sphfalx0008s0203 Sphfalx0044s0087 Sphfalx0154s0048 Sphfalx0110s0040 Sphfalx0052s0122
Sphfalx0127s0007 Sphfalx0001s0157 Sphfalx0002s0226 Sphfalx0007s0114 Sphfalx0051s0067 Sphfalx0021s0144 Sphfalx0005s0339 Sphfalx0038s0088 Sphfalx0099s0009 Sphfalx0183s0041 Sphfalx0264s0009 Sphfalx0057s0117 Sphfalx0062s0036 Sphfalx0000s0787 Sphfalx0030s0107 Sphfalx0024s0006 Sphfalx0316s0006 Sphfalx0044s0119 Sphfalx0050s0118 Sphfalx0094s0044 Sphfalx0029s0154 Sphfalx0028s0060 Sphfalx0137s0004 Sphfalx0030s0055 Sphfalx0127s0013
Sphfalx0055s0098 Sphfalx0057s0101 Sphfalx0000s0699 Sphfalx0029s0008 Sphfalx0116s0029 Sphfalx0215s0030 Sphfalx0153s0022 Sphfalx0099s0051 Sphfalx0121s0048 Sphfalx0054s0059 Sphfalx0141s0046 Sphfalx0200s0008 Sphfalx0007s0261 Sphfalx0016s0220 Sphfalx0058s0101 Sphfalx0002s0097 Sphfalx0089s0036 Sphfalx0208s0029 Sphfalx0507s0003 Sphfalx0047s0086 Sphfalx0003s0385 Sphfalx0006s0060 Sphfalx0069s0008 Sphfalx0027s0053 Sphfalx0047s0118
Sphfalx0013s0226 Sphfalx0047s0133 Sphfalx0047s0150 Sphfalx0110s0031 Sphfalx0032s0008 Sphfalx0056s0095 Sphfalx0136s0057 Sphfalx0082s0092 Sphfalx0257s0008 Sphfalx0068s0075 Sphfalx0000s0056 Sphfalx0001s0238 Sphfalx0229s0027 Sphfalx0015s0026 Sphfalx0161s0024 Sphfalx0039s0133 Sphfalx0036s0072 Sphfalx0047s0087 Sphfalx0147s0004 Sphfalx0218s0024 Sphfalx0027s0114 Sphfalx0017s0048 Sphfalx0032s0077 Sphfalx0424s0001 Sphfalx0010s0054
Sphfalx0102s0007 Sphfalx0010s0246 Sphfalx0009s0328 Sphfalx0028s0117 Sphfalx0033s0184 Sphfalx0020s0083 Sphfalx0123s0005 Sphfalx0045s0095 Sphfalx0173s0026 Sphfalx0009s0273 Sphfalx0000s0199 Sphfalx0019s0206 Sphfalx0190s0018 Sphfalx0277s0008 Sphfalx0059s0072 Sphfalx0009s0252 Sphfalx0102s0074 Sphfalx0293s0018 Sphfalx0041s0099 Sphfalx0046s0042 Sphfalx0016s0092 Sphfalx0022s0082 Sphfalx0081s0062 Sphfalx0097s0047 Sphfalx0059s0093
Sphfalx0027s0108 Sphfalx0138s0035 Sphfalx0225s0012 Sphfalx0057s0079 Sphfalx0145s0024 Sphfalx0103s0029 Sphfalx0020s0086 Sphfalx0012s0132 Sphfalx0136s0046 Sphfalx0042s0160 Sphfalx0181s0005 Sphfalx0081s0003 Sphfalx0109s0083 Sphfalx0022s0027 Sphfalx0374s0001 Sphfalx0133s0011 Sphfalx0021s0114 Sphfalx0033s0125 Sphfalx0179s0003 Sphfalx0077s0054 Sphfalx0049s0006 Sphfalx0179s0005 Sphfalx0135s0028 Sphfalx0027s0138 Sphfalx0008s0218
Sphfalx0018s0179 Sphfalx0226s0027 Sphfalx0057s0039 Sphfalx0128s0066 Sphfalx0279s0022 Sphfalx0136s0049 Sphfalx0004s0147 Sphfalx0144s0020 Sphfalx0000s0723 Sphfalx0196s0030 Sphfalx0219s0008 Sphfalx0012s0198 Sphfalx0257s0002 Sphfalx0051s0100 Sphfalx0000s0025 Sphfalx0153s0002 Sphfalx0022s0188 Sphfalx0169s0013 Sphfalx0092s0060 Sphfalx0035s0119 Sphfalx0025s0217 Sphfalx0083s0007 Sphfalx0178s0018 Sphfalx0115s0052 Sphfalx0095s0081
Sphfalx0192s0017 Sphfalx0020s0220 Sphfalx0081s0086 Sphfalx0049s0065 Sphfalx0012s0250 Sphfalx0035s0148 Sphfalx0004s0105 Sphfalx0507s0004 Sphfalx0000s0105 Sphfalx0016s0071 Sphfalx0000s0423 Sphfalx0060s0047 Sphfalx0264s0010 Sphfalx0181s0017 Sphfalx0030s0153 Sphfalx0029s0091 Sphfalx0060s0056 Sphfalx0027s0069 Sphfalx0103s0082 Sphfalx0036s0071 Sphfalx0003s0073 Sphfalx0024s0076 Sphfalx0081s0087 Sphfalx0003s0281 Sphfalx0004s0049
Sphfalx0040s0100 Sphfalx0294s0012 Sphfalx0065s0002 Sphfalx0069s0046 Sphfalx0106s0072 Sphfalx0181s0028 Sphfalx0057s0108 Sphfalx0008s0192 Sphfalx0121s0040 Sphfalx0222s0021 Sphfalx0523s0011 Sphfalx0045s0124 Sphfalx0205s0032 Sphfalx0222s0012 Sphfalx0146s0047 Sphfalx0042s0075 Sphfalx0312s0008 Sphfalx0036s0080 Sphfalx0115s0053 Sphfalx0015s0172 Sphfalx0003s0302 Sphfalx0322s0003 Sphfalx0000s0397 Sphfalx0189s0011 Sphfalx0016s0254
Sphfalx0026s0141 Sphfalx0075s0050 Sphfalx0008s0165 Sphfalx0008s0122 Sphfalx0170s0042 Sphfalx0067s0028 Sphfalx0003s0254 Sphfalx0078s0046 Sphfalx0013s0100 Sphfalx0228s0017 Sphfalx0039s0047 Sphfalx0095s0035 Sphfalx0032s0072 Sphfalx0024s0052 Sphfalx0059s0047 Sphfalx0119s0058 Sphfalx0013s0285 Sphfalx0019s0107 Sphfalx0013s0020 Sphfalx0009s0254 Sphfalx0050s0124 Sphfalx0009s0227 Sphfalx0204s0005 Sphfalx0263s0021 Sphfalx0013s0091
Sphfalx0008s0160 Sphfalx0000s0619 Sphfalx0032s0117 Sphfalx0353s0005 Sphfalx0028s0011 Sphfalx0010s0278 Sphfalx0004s0340 Sphfalx0195s0026 Sphfalx0212s0014 Sphfalx0004s0097 Sphfalx0028s0052 Sphfalx0008s0190 Sphfalx0039s0085 Sphfalx0039s0084 Sphfalx0064s0012 Sphfalx0044s0026 Sphfalx0059s0087 Sphfalx0106s0062 Sphfalx0161s0033 Sphfalx0102s0009 Sphfalx0015s0159 Sphfalx0553s0001 Sphfalx0237s0014 Sphfalx0231s0037 Sphfalx0045s0041
Sphfalx0001s0402 Sphfalx0094s0017 Sphfalx0039s0126 Sphfalx0015s0209 Sphfalx0042s0086 Sphfalx0003s0009 Sphfalx0170s0047 Sphfalx0043s0047 Sphfalx0209s0026 Sphfalx0021s0161 Sphfalx0167s0029 Sphfalx0095s0070 Sphfalx0078s0088 Sphfalx0088s0070 Sphfalx0080s0096 Sphfalx0033s0161 Sphfalx0260s0007 Sphfalx0265s0002 Sphfalx0000s0532 Sphfalx0013s0006 Sphfalx0016s0162 Sphfalx0007s0028 Sphfalx0103s0035 Sphfalx0056s0053 Sphfalx0076s0064
